Pathway: Novobiocin biosynthesis - Sinomonas puerhi
KEGG pathway spue00401
Organism: Sinomonas puerhi (Prokaryotes > Bacteria > Actinomycetota > Sinomonas)
Genes are placed on KEGG's reference pathway by orthology. The organism may not use every step.
Class: Metabolism > Biosynthesis of other secondary metabolites

[Reactions]
* L-Tyrosine <=> 3-(4-Hydroxyphenyl)pyruvate. L-Tyrosine + 2-Oxoglutarate <=> 3-(4-Hydroxyphenyl)pyruvate + L-Glutamate (R00734, EC 2.6.1.1, 2.6.1.9). Catalysed by aspartate aminotransferase: AB5L97_13995; histidinol-phosphate aminotransferase: AB5L97_07550, AB5L97_17945.
* Prephenate => 3-(4-Hydroxyphenyl)pyruvate. Prephenate + NAD+ <=> 3-(4-Hydroxyphenyl)pyruvate + CO2 + NADH + H+ (R01728, EC 1.3.1.12). Catalysed by prephenate dehydrogenase: AB5L97_08030.
